Organism: Populus trichocarpa
Source: PlantGSEA

Genes (3):
- Potri.006G213300
- Potri.009G027000
- Potri.010G210300

Set: KEGG_LARGE_SUBUNIT_RIBOSOMAL_PROTEIN_L23AE
large subunit ribosomal protein L23Ae
